Organism: Oryza sativa Kitaake
Source: MapMan bin assignment (PLAZA 5.0)

Adapter protein (3):
OsKitaake10g135000 OsKitaake10g135300 OsKitaake10g135400

MapMan bin: Vesicle trafficking > endocytic trafficking > clathrin-independent machinery
Identifier: 22.4.5
Parent bin: Vesicle trafficking > endocytic trafficking
Child terms with annotated genes: Vesicle trafficking > endocytic trafficking > clathrin-independent machinery > adapter protein (Flotillin) (3)
